Organism: Naasia aerilata NBRC 108725, genome GCF_030296595.1 (Actinomycetota); 4 of 8 orthologous groups of one pathway present.

- pdxA, 4-hydroxy-L-threonine phosphate dehydrogenase PdxA (COG1995; EC 1.1.1.262): QUE51_RS06885 (WP_286278816.1, 329 aa)
- pdxH, Pyridoxine/pyridoxamine 5'-phosphate oxidase (COG0259; EC 1.4.3.5): QUE51_RS07590 (WP_286278918.1, 191 aa), QUE51_RS11730 (WP_286276569.1, 200 aa)
- SNZ1, Pyridoxal 5'-phosphate synthase subunit PdxS (COG0214; EC 4.3.3.6): QUE51_RS13690 (WP_286276919.1, 303 aa)
- SNZ2, Pyridoxal 5'-phosphate synthase subunit PdxT (glutamine amidotransferase) (COG0311; EC 4.3.3.6): QUE51_RS13695 (WP_286276920.1, 194 aa)
Not found in this genome: PdxB (COG1052), dxs (COG1154), pdxJ (COG0854), pdxK (COG2240)

Pathway or system: Pyridoxal phosphate biosynthesis.
